Vitamin B6 metabolism - Flavihumibacter rivuli
KEGG pathway flv00750
Organism: Flavihumibacter rivuli (Prokaryotes > Bacteria > Bacteroidota > Flavihumibacter)
The steps and any description are KEGG's general ones. This genome's genes are matched to them by orthology.
Only part of this genome's gene assignments is listed here.
Class: Metabolism > Metabolism of cofactors and vitamins

## Reactions
* 2-Oxo-3-hydroxy-4-phosphobutanoate <=> O-Phospho-4-hydroxy-L-threonine. O-Phospho-4-hydroxy-L-threonine + 2-Oxoglutarate <=> 2-Oxo-3-hydroxy-4-phosphobutanoate + L-Glutamate (R05085, EC 2.6.1.52). Catalysed by phosphoserine aminotransferase: serC (KJS94_11030).
* Pyridoxine phosphate => Pyridoxal phosphate. Pyridoxine phosphate + Oxygen <=> Hydrogen peroxide + Pyridoxal phosphate (R00278, EC 1.4.3.5). Catalysed by pyridoxamine 5'-phosphate oxidase: pdxH (KJS94_11540).
* O-Phospho-4-hydroxy-L-threonine => 4-Hydroxy-L-threonine. O-Phospho-4-hydroxy-L-threonine + H2O <=> 4-Hydroxy-L-threonine + Orthophosphate (R05086, EC 4.2.3.1). Catalysed by threonine synthase: thrC (KJS94_08020).
* Pyridoxine <=> Pyridoxal. Pyridoxine + Oxygen <=> Pyridoxal + Hydrogen peroxide (R01711, EC 1.4.3.5). Catalysed by pyridoxamine 5'-phosphate oxidase: pdxH.
* Pyridoxamine phosphate => Pyridoxal phosphate. Pyridoxamine phosphate + H2O + Oxygen <=> Pyridoxal phosphate + Ammonia + Hydrogen peroxide (R00277, EC 1.4.3.5). Catalysed by pyridoxamine 5'-phosphate oxidase: pdxH.
* Pyridoxamine <=> Pyridoxal. Pyridoxamine + H2O + Oxygen <=> Pyridoxal + Ammonia + Hydrogen peroxide (R01710, EC 1.4.3.5). Catalysed by pyridoxamine 5'-phosphate oxidase: pdxH.
